Tryptophan metabolism - Edwardsiella sp. LADL05-105
KEGG pathway edl00380
Organism: Edwardsiella sp. LADL05-105 (Prokaryotes > Bacteria > Enterobacteria > Edwardsiella)
The steps and any description are KEGG's general ones. This genome's genes are matched to them by orthology.
Class: Metabolism > Amino acid metabolism

Reactions:
  L-Tryptophan => Indole. L-Tryptophan + H2O <=> Indole + Pyruvate + Ammonia (R00673, EC 4.1.99.1). Catalysed by tryptophanase: tnaA (AAZ33_04480).
  3-Hydroxyanthranilate => Cinnavalininate. 2 3-Hydroxyanthranilate + 4 Oxygen <=> Cinnavalininate + 2 Superoxide + 2 Hydrogen peroxide + 2 H+ (R02670, EC 1.11.1.21, 1.11.1.6). Catalysed by catalase: AAZ33_07050; catalase-peroxidase: katG (AAZ33_04730).
  Indolepyruvate => Indole-3-acetaldehyde. Indolepyruvate <=> Indole-3-acetaldehyde + CO2 (R01974, EC 4.1.1.74). Catalysed by indolepyruvate decarboxylase: AAZ33_09865.
  2-Oxoadipate => Glutaryl-CoA. 2-Oxoadipate + CoA + NAD+ <=> Glutaryl-CoA + CO2 + NADH + H+ (R01933, EC 1.2.1.-). Catalysed by dihydrolipoyl dehydrogenase: lpdA (AAZ33_03140), AAZ33_18040; 2-oxoglutarate dehydrogenase E2 component (dihydrolipoamide succinyltransferase): odhB (AAZ33_13660).
  Acetoacetyl-CoA => Acetyl-CoA. 2 Acetyl-CoA <=> CoA + Acetoacetyl-CoA (R00238, EC 2.3.1.9). Catalysed by acetyl-CoA C-acetyltransferase: AAZ33_10250.
